A KEGG organism pathway
Organism: Corynebacterium suranareeae (Prokaryotes > Bacteria > Actinomycetota > Corynebacterium)
Derived from the reference map by orthology, which does not show that the pathway is active here.

Reaction sequence 1 (genes listed for only part of it):
1) Pyruvate => (R)-2-Methylmalate. Reaction R07399. No gene is listed for this step.
2) (R)-2-Methylmalate <=> 2-Methylmaleate. (R)-2-Methylmalate <=> 2-Methylmaleate + H2O (R03896, EC 4.2.1.35). Catalysed by 3-isopropylmalate/(R)-2-methylmalate dehydratase large subunit: leuC (N24_1421); 3-isopropylmalate/(R)-2-methylmalate dehydratase small subunit: leuD (N24_1422).
3) 2-Methylmaleate <=> D-erythro-3-Methylmalate. 2-Methylmaleate + H2O <=> D-erythro-3-Methylmalate (R03898, EC 4.2.1.35). Catalysed by 3-isopropylmalate/(R)-2-methylmalate dehydratase large subunit: leuC; 3-isopropylmalate/(R)-2-methylmalate dehydratase small subunit: leuD.
4) D-erythro-3-Methylmalate <=> 2-Oxobutanoate. 2-Oxobutanoate + CO2 + NADH + H+ <=> D-erythro-3-Methylmalate + NAD+ (R00994, EC 1.1.1.85). Catalysed by 3-isopropylmalate dehydrogenase: leuB (N24_1400).

Further reactions:
Pyruvate => (S)-2-Acetolactate. (S)-2-Acetolactate + CO2 <=> 2 Pyruvate (R00226, EC 2.2.1.6). Catalysed by acetolactate synthase I/II/III large subunit: ilvB (N24_1392); acetolactate synthase I/III small subunit: ilvH (N24_1393).
Itaconate <=> Itaconyl-CoA. ATP + Itaconate + CoA <=> ADP + Orthophosphate + Itaconyl-CoA (R02404, EC 6.2.1.5). Catalysed by succinyl-CoA synthetase alpha subunit: sucD (N24_2642); succinyl-CoA synthetase beta subunit: sucC (N24_2643).

Name of this pathway: C5-Branched dibasic acid metabolism - Corynebacterium suranareeae
KEGG pathway csur00660
Class: Metabolism > Carbohydrate metabolism
